Organism: Hyaloscypha variabilis F. Proteins placed by automatic annotation (unreviewed entries).

Other members. Genes: L207DRAFT_431086 (A0A2J6RHQ4)

Pathway: D-xylose degradation (carbohydrate metabolism) in Hyaloscypha variabilis F.
